RNA processing > pre-RNA splicing > U2-type-intron-specific major spliceosome > U6-associated LSm accessory ribonucleoprotein complex
Oryza sativa Japonica Group, MapMan bin assignment (MapMan store resource 541)

Identifier: 16.1.1.7
Parent bin: RNA processing > pre-RNA splicing > U2-type-intron-specific major spliceosome
Child terms with annotated genes: RNA processing > pre-RNA splicing > U2-type-intron-specific major spliceosome > U6-associated LSm accessory ribonucleoprotein complex > component LSm1 (1); RNA processing > pre-RNA splicing > U2-type-intron-specific major spliceosome > U6-associated LSm accessory ribonucleoprotein complex > component LSm3 (1); RNA processing > pre-RNA splicing > U2-type-intron-specific major spliceosome > U6-associated LSm accessory ribonucleoprotein complex > component LSm4 (1); RNA processing > pre-RNA splicing > U2-type-intron-specific major spliceosome > U6-associated LSm accessory ribonucleoprotein complex > component LSm5 (1); RNA processing > pre-RNA splicing > U2-type-intron-specific major spliceosome > U6-associated LSm accessory ribonucleoprotein complex > component LSm6 (2); RNA processing > pre-RNA splicing > U2-type-intron-specific major spliceosome > U6-associated LSm accessory ribonucleoprotein complex > component LSm7 (1); RNA processing > pre-RNA splicing > U2-type-intron-specific major spliceosome > U6-associated LSm accessory ribonucleoprotein complex > component LSm8 (1)

RNA processing > pre-RNA splicing > U2-type-intron-specific major spliceosome > U6-associated LSm accessory ribonucleoprotein complex > component LSm1 (1):
- LOC4335963 (sm-like protein LSM1B)

RNA processing > pre-RNA splicing > U2-type-intron-specific major spliceosome > U6-associated LSm accessory ribonucleoprotein complex > component LSm3 (1):
LOC4325074

RNA processing > pre-RNA splicing > U2-type-intron-specific major spliceosome > U6-associated LSm accessory ribonucleoprotein complex > component LSm4 (1):
LOC4326227

RNA processing > pre-RNA splicing > U2-type-intron-specific major spliceosome > U6-associated LSm accessory ribonucleoprotein complex > component LSm5 (1):
LOC4338670

RNA processing > pre-RNA splicing > U2-type-intron-specific major spliceosome > U6-associated LSm accessory ribonucleoprotein complex > component LSm6 (2):
LOC4329449, LOC112936013

RNA processing > pre-RNA splicing > U2-type-intron-specific major spliceosome > U6-associated LSm accessory ribonucleoprotein complex > component LSm7 (1):
- LOC4344803 (sm-like protein LSM7)

RNA processing > pre-RNA splicing > U2-type-intron-specific major spliceosome > U6-associated LSm accessory ribonucleoprotein complex > component LSm8 (1):
LOC4339810
